A KEGG organism pathway
Organism: Papilio polytes (common Mormon) (Eukaryotes > Animals > Insects > Lepidoptera)
The steps and any description are KEGG's general ones. This genome's genes are matched to them by orthology.

## Interactions and regulation (reference wiring, genes placed by orthology)
Key: -> activation, -| inhibition, => induced expression, =| repressed expression, --- binding, -+- dissociation, ..> indirect effect, -/- lost interaction, ... state change.
babo -> Smox
ADP -> Lkb1
Lkb1 -> AMPKalpha/alc/106099834 [PRKAG]; foxo (phosphorylation)
AMPKalpha/alc/106099834 [PRKAG] -> foxo (phosphorylation)
AMP -> Lkb1
Med -> Smox
bsk -> foxo (phosphorylation)
nmo -| foxo (phosphorylation)
106099949 [INS] group (106099949 [INS], 106099950 [INS], 106099951 [INS], 106105649 [INS]) -> InR/106108942 [INSR]
homer -> Pi3K92E/Pi3K21B (indirect effect)
Pi3K92E/Pi3K21B -> Phosphatidylinositol-3,4,5-trisphosphate
Phosphatidylinositol-3,4,5-trisphosphate -> Pdk1
Pdk1 -> IKKbeta (phosphorylation)
IKKbeta -| foxo (phosphorylation)
IKKbeta -| Pten
Pten -| Phosphatidylinositol-3,4,5-trisphosphate (dephosphorylation)
dco -> foxo (phosphorylation)
P38mapk -> foxo (phosphorylation)
Art1 -> foxo (methylation)
Usp7/106107049 [USP7] -| foxo
foxo => CycB/CycB3; cycD; polo/SAK; Gadd45; BNIP3; Atg12; Atg8; 106099996 [katE] group (106099996 [katE], 106100060 [katE], 106100520 [katE], 106104435 [katE]); Sod2; tefu; 106111863 [pckA]; G6P; 106100295 [FBXO25_32]
Egfr -> drk
drk -> Sos
Sos -> Ras85D
Ras85D -> raf
raf -> Dsor1 (phosphorylation)
Dsor1 -> rl (phosphorylation)
rl -| foxo (phosphorylation)

## Genes
babo (106099197): TGF-beta receptor type-1 isoform X1 [K04674; EC 2.7.11.30]
Med (106110351): mothers against decapentaplegic homolog 4 isoform X1 [K04501]
Smox (106101884): mothers against decapentaplegic homolog 3 [K23605]
Lkb1 (106101785): serine/threonine-protein kinase STK11 [K07298; EC 2.7.11.1]
AMPKalpha (106109680): 5'-AMP-activated protein kinase catalytic subunit alpha-2 [K07198; EC 2.7.11.31]
alc (106102025): 5'-AMP-activated protein kinase subunit beta-1 [K07199]
106099834: 5'-AMP-activated protein kinase subunit gamma-2-like [K07200]
nmo (106109108): serine/threonine-protein kinase NLK [K04468; EC 2.7.11.24]
106103001: S-phase kinase-associated protein 2-like [K03875]
106104007: E3 ubiquitin-protein ligase Mdm2-like [K06643; EC 2.3.2.27]
Usp7 (106106862): ubiquitin carboxyl-terminal hydrolase 7 [K11838; EC 3.4.19.12]
106107049: ubiquitin carboxyl-terminal hydrolase 7-like isoform X1 [K11838; EC 3.4.19.12]
bsk (106105079): stress-activated protein kinase JNK [K04440; EC 2.7.11.24]
106099949: bombyxin A-3 homolog [K04526]
106099950: bombyxin A-2 homolog [K04526]
106099951: bombyxin A-1 homolog [K04526]
106105649: bombyxin A-1 homolog [K04526]
InR (106100349): insulin-like receptor [K04527; EC 2.7.10.1]
106108942: insulin-like peptide receptor [K04527; EC 2.7.10.1]
Pi3K92E (106104487): phosphatidylinositol 4,5-bisphosphate 3-kinase catalytic subunit delta isoform [K00922; EC 2.7.1.153]
Pi3K21B (106106684): phosphatidylinositol 3-kinase regulatory subunit gamma [K02649]
Pdk1 (106099928): 3-phosphoinositide-dependent protein kinase 1 [K06276; EC 2.7.11.1]
IKKbeta (106101605): inhibitor of nuclear factor kappa-B kinase subunit alpha [K07209; EC 2.7.11.10]
Pten (106110694): phosphatidylinositol 3,4,5-trisphosphate 3-phosphatase and dual-specificity protein phosphatase PTEN [K01110; EC 3.1.3.16, 3.1.3.48, 3.1.3.67]
foxo (106103453): forkhead box protein O [K09408]
homer (106103199): homer protein homolog 2 [K15010]
dco (106107190): casein kinase I isoform epsilon [K08960; EC 2.7.11.1]
Egfr (106104475): epidermal growth factor receptor [K04361; EC 2.7.10.1]
drk (106107200): protein enhancer of sevenless 2B [K04364]
Sos (106107328): protein son of sevenless [K03099]
Ras85D (106104832): GTPase HRas [K07827]
raf (106108126): raf homolog serine/threonine-protein kinase phl [K04365; EC 2.7.11.1]
Dsor1 (106104858): dual specificity mitogen-activated protein kinase kinase dSOR1 [K04368; EC 2.7.12.2]
rl (106109111): mitogen-activated protein kinase 1-like [K04371; EC 2.7.11.24]
P38mapk (106099328): mitogen-activated protein kinase 14B-like isoform X1 [K04441; EC 2.7.11.24]
Art1 (106110493): protein arginine N-methyltransferase 1 [K11434; EC 2.1.1.319]
Foxg1 (106111539): fork head domain transcription factor slp2-like [K09385]
106111542: fork head domain transcription factor slp2-like [K09385]
CycB (106100450): G2/mitotic-specific cyclin-B1 [K21770]
CycB3 (106101368): G2/mitotic-specific cyclin-B3 [K21771]
cycD (106100515): G1/S-specific cyclin-D2-like [K10151]
polo (106110994): serine/threonine-protein kinase PLK1 [K06631; EC 2.7.11.21]
SAK (106109326): serine/threonine-protein kinase PLK4 [K08863; EC 2.7.11.21]
Gadd45 (106103218): uncharacterized protein LOC106103218 [K04402]
BNIP3 (106103055): BCL2/adenovirus E1B 19 kDa protein-interacting protein 3 isoform X1 [K15464]
Atg12 (106109857): ubiquitin-like protein ATG12 [K08336]
Atg8 (106109753): gamma-aminobutyric acid receptor-associated protein [K08341]
106099996: catalase-like [K03781; EC 1.11.1.6]
106100060: catalase-like [K03781; EC 1.11.1.6]
106100520: catalase-like [K03781; EC 1.11.1.6]
106104435: catalase-like [K03781; EC 1.11.1.6]
Sod2 (106105185): superoxide dismutase [Mn], mitochondrial isoform X1 [K04564; EC 1.15.1.1]
tefu (106099445): uncharacterized protein LOC106099445 [K04728; EC 2.7.11.1]
106111863: phosphoenolpyruvate carboxykinase [GTP]-like isoform X1 [K01596; EC 4.1.1.32]
G6P (106101940): glucose-6-phosphatase [K01084; EC 3.1.3.9]
106100295: F-box only protein 25 [K10305]
Snf4agamma (106109011): uncharacterized protein LOC106109011

The pathway described above: FoxO signaling pathway - Papilio polytes (common Mormon)
KEGG pathway ppot04068
Class: Environmental Information Processing > Signal transduction
